Glutathione metabolism in Crotophaga sulcirostris

Class: Sulfur metabolism. Proteins placed by automatic annotation (unreviewed entries).

Member: glutathione gamma-glutamate hydrolase (EC 3.4.19.13); gamma-glutamyltransferase (EC 2.3.2.2). Genes: Ggt5 (CROSUL_R12072, A0A7K5HEY4), Ggt1 (CROSUL_R10454, A0A7K5HG46)
  an S-substituted glutathione + H2O = an S-substituted L-cysteinylglycine + L-glutamate [RHEA:59468]
  an N-terminal (5-L-glutamyl)-[peptide] + an alpha-amino acid = 5-L-glutamyl amino acid + an N-terminal L-alpha-aminoacyl-[peptide] [RHEA:23904]
  glutathione + H2O = L-cysteinylglycine + L-glutamate [RHEA:28807]
